MapMan bin: Photosynthesis > photophosphorylation > photosystem II > assembly > assembly factor (LPA3)
Species: Davidia involucrata
Database: MapMan bin assignment (PLAZA 5.0)
Identifier: 1.1.1.3.3
Parent bin: Photosynthesis > photophosphorylation > photosystem II > assembly

Genes assigned to this bin (1):
- Dinv23280
